Phosphatidylglycerol biosynthesis in Exophiala xenobiotica

Class: Phospholipid metabolism. Proteins placed by automatic annotation (unreviewed entries).

Sub-pathway: phosphatidylglycerol from CDP-diacylglycerol
Step 1 of 2: CDP-diacylglycerol--glycerol-3-phosphate 1-phosphatidyltransferase (EC 2.7.8.5). Genes: PV05_10298 (A0A0D2BH93)
  a CDP-1,2-diacyl-sn-glycerol + sn-glycerol 3-phosphate = a 1,2-diacyl-sn-glycero-3-phospho-(1'-sn-glycero-3'-phosphate) + CMP + H(+) [RHEA:12593]
